Clusters of the STRING functional association network
Organism: Sphaceloma murrayae
Each line gives the genes, then the name.

CAC42_1990 (SAGA-associated factor 11); CAC42_1695 (Ubiquitin carboxyl-terminal hydrolase); CAC42_633 (Non-canonical poly(A) RNA polymerase PAPD5); CAC42_8202 (Uncharacterized protein); CAC42_662 (Transcriptional coactivator hfi1); CAC42_4385 (SAGA-associated factor 73); CAC42_4425 (Bromo domain-containing protein); CAC42_6447 (Uncharacterized protein); CAC42_7170 (Ubiquitin carboxyl-terminal hydrolase); CAC42_8059 (SAGA complex subunit spt3); CAC42_7586 (Uncharacterized protein); CAC42_1801 (WD_REPEATS_REGION domain-containing protein); CAC42_2514 (USP domain-containing protein); CAC42_5727 (SGF29 C-terminal domain-containing protein); CAC42_5814 (Transcriptional adapter 2); CAC42_3492 (Uncharacterized protein); CAC42_392 (Uncharacterized protein) -> SAGA complex
CAC42_1695 (Ubiquitin carboxyl-terminal hydrolase); CAC42_8202 (Uncharacterized protein); CAC42_662 (Transcriptional coactivator hfi1); CAC42_4385 (SAGA-associated factor 73); CAC42_4425 (Bromo domain-containing protein); CAC42_8059 (SAGA complex subunit spt3); CAC42_7586 (Uncharacterized protein); CAC42_1801 (WD_REPEATS_REGION domain-containing protein); CAC42_5727 (SGF29 C-terminal domain-containing protein); CAC42_5814 (Transcriptional adapter 2); CAC42_3492 (Uncharacterized protein) -> SAGA complex
CAC42_1695 (Ubiquitin carboxyl-terminal hydrolase); CAC42_8059 (SAGA complex subunit spt3); CAC42_7586 (Uncharacterized protein); CAC42_5727 (SGF29 C-terminal domain-containing protein); CAC42_5814 (Transcriptional adapter 2); CAC42_3492 (Uncharacterized protein) -> SAGA complex
CAC42_8151 (Pre-rRNA-processing protein PNO1); CAC42_6421 (CoA_binding domain-containing protein); CAC42_161 (Uncharacterized protein); CAC42_4723 (Protein transport protein SEC61 subunit alpha); CAC42_6987 (J domain-containing protein); CAC42_8110 (Translocation protein sec72); CAC42_1894 (UPF0674 endoplasmic reticulum membrane protein); CAC42_7366 (Protein transport protein Sec61 subunit beta); CAC42_7444 (Uncharacterized protein); CAC42_7538 (Protein translocase SEC61 complex gamma subunit, archaeal and eukaryot); CAC42_5597 (Uncharacterized protein); CAC42_5713 (Translocation protein sec66); CAC42_3381 (Translocation protein SEC62) -> Mixed, incl. Rough endoplasmic reticulum, and Catechol-containing compound catabolic process
CAC42_4723 (Protein transport protein SEC61 subunit alpha); CAC42_6987 (J domain-containing protein); CAC42_8110 (Translocation protein sec72); CAC42_7366 (Protein transport protein Sec61 subunit beta); CAC42_7538 (Protein translocase SEC61 complex gamma subunit, archaeal and eukaryot); CAC42_5713 (Translocation protein sec66); CAC42_3381 (Translocation protein SEC62) -> Rough endoplasmic reticulum
CAC42_6862 (Uncharacterized protein); CAC42_230 (Procollagen galactosyltransferase 1); CAC42_3923 (Procollagen galactosyltransferase 1); CAC42_3924 (Procollagen galactosyltransferase 1); CAC42_7563 (BZIP domain-containing protein); CAC42_1770 (Procollagen galactosyltransferase 1) -> Collagen formation
CAC42_3287 (Uncharacterized protein); CAC42_1306 (Uncharacterized protein); CAC42_6682 (Uncharacterized protein); CAC42_6835 (Uncharacterized protein); CAC42_3808 (Uncharacterized protein); CAC42_2309 (Ribosomal protein arginine N-methyltransferase rmt3); CAC42_863 (Inosine-5'-monophosphate dehydrogenase); CAC42_598 (Histone H2A); CAC42_670 (Nuclear elongation and deformation protein 1); CAC42_4239 (Methyltransf_25 domain-containing protein); CAC42_809 (F-box domain-containing protein); CAC42_4349 (Uncharacterized protein); CAC42_4489 (Histone H4); CAC42_1928 (Uncharacterized protein); CAC42_171 (Uncharacterized protein); CAC42_4679 (Lymphoid-specific helicase); CAC42_4758 (Uncharacterized protein); CAC42_1861 (ISWI chromatin-remodeling complex ATPase ISW2); CAC42_2505 (Goodbye domain-containing protein); CAC42_7905 (PHD domain-containing protein) -> Mixed, incl. Histone acetyltransferase activity, and Structural constituent of chromatin
CAC42_1320 (Sterol regulatory element-binding protein 1); CAC42_6545 (Fungal_trans domain-containing protein); CAC42_3784 (Uncharacterized protein); CAC42_1649 (Protein zds1); CAC42_1996 (Ribonucleases P/MRP protein subunit pop1); CAC42_3809 (Uncharacterized protein); CAC42_1705 (Uncharacterized protein); CAC42_807 (Uncharacterized protein); CAC42_4167 (Centromere protein S); CAC42_749 (WSC domain-containing protein 2); CAC42_758 (Nuclear cap-binding protein subunit 1); CAC42_4358 (Uncharacterized protein); CAC42_4668 (Uncharacterized protein); CAC42_4567 (WSC domain-containing protein 2); CAC42_4903 (Uncharacterized protein); CAC42_6967 (Uncharacterized protein); CAC42_7115 (Cell wall integrity and stress response component 1); CAC42_8039 (Uncharacterized protein); CAC42_3020 (Uncharacterized protein); CAC42_3027 (WSC domain-containing protein 2); CAC42_2988 (Uncharacterized protein); CAC42_3188 (Uncharacterized protein); CAC42_3983 (Uncharacterized protein); CAC42_3859 (Peroxidase); CAC42_3939 (Oxysterol-binding isoform B); CAC42_6155 (Uncharacterized protein); TRM5 (tRNA (guanine(37)-N1)-methyltransferase); CAC42_7652 (Uncharacterized protein); CAC42_5241 (Uncharacterized protein); CAC42_5341 (Ribonuclease P/MRP protein subunit POP5); CAC42_5371 (Ribonuclease P protein subunit); CAC42_5319 (Integrase catalytic domain-containing protein); CAC42_5418 (Uncharacterized protein); CAC42_6053 (Uncharacterized protein); CAC42_1830 (TPR repeat-containing protein); CAC42_7501 (Uncharacterized protein); CAC42_7788 (Uncharacterized protein); CAC42_5596 (Glucan endo-1,3-alpha-glucosidase agn1); CAC42_5595 (Glucan endo-1,3-alpha-glucosidase agn1); CAC42_5616 (Kri1_C domain-containing protein); CAC42_5680 (Uncharacterized protein); CAC42_5876 (Zinc finger protein); CAC42_5987 (Uncharacterized protein); CAC42_362 (LITAF domain-containing protein); CAC42_2688 (Uncharacterized protein); CAC42_3390 (Pre-mRNA-splicing factor cef1); CAC42_3468 (Uncharacterized protein); CAC42_1159 (Cell wall integrity and stress response component 1); CAC42_1228 (Uncharacterized protein); CAC42_545 (Uncharacterized protein) -> Mixed, incl. Ribonuclease MRP complex, and Carbohydrate-binding WSC
CAC42_1320 (Sterol regulatory element-binding protein 1); CAC42_3784 (Uncharacterized protein); CAC42_1649 (Protein zds1); CAC42_1996 (Ribonucleases P/MRP protein subunit pop1); CAC42_3809 (Uncharacterized protein); CAC42_1705 (Uncharacterized protein); CAC42_807 (Uncharacterized protein); CAC42_4167 (Centromere protein S); CAC42_749 (WSC domain-containing protein 2); CAC42_758 (Nuclear cap-binding protein subunit 1); CAC42_4358 (Uncharacterized protein); CAC42_4668 (Uncharacterized protein); CAC42_4567 (WSC domain-containing protein 2); CAC42_4903 (Uncharacterized protein); CAC42_7115 (Cell wall integrity and stress response component 1); CAC42_8039 (Uncharacterized protein); CAC42_3020 (Uncharacterized protein); CAC42_3027 (WSC domain-containing protein 2); CAC42_3188 (Uncharacterized protein); CAC42_3983 (Uncharacterized protein); CAC42_3859 (Peroxidase); CAC42_6155 (Uncharacterized protein); TRM5 (tRNA (guanine(37)-N1)-methyltransferase); CAC42_7652 (Uncharacterized protein); CAC42_5241 (Uncharacterized protein); CAC42_5341 (Ribonuclease P/MRP protein subunit POP5); CAC42_5371 (Ribonuclease P protein subunit); CAC42_5319 (Integrase catalytic domain-containing protein); CAC42_5418 (Uncharacterized protein); CAC42_6053 (Uncharacterized protein); CAC42_1830 (TPR repeat-containing protein); CAC42_7501 (Uncharacterized protein); CAC42_7788 (Uncharacterized protein); CAC42_5596 (Glucan endo-1,3-alpha-glucosidase agn1); CAC42_5595 (Glucan endo-1,3-alpha-glucosidase agn1); CAC42_5616 (Kri1_C domain-containing protein); CAC42_5876 (Zinc finger protein); CAC42_5987 (Uncharacterized protein); CAC42_362 (LITAF domain-containing protein); CAC42_2688 (Uncharacterized protein); CAC42_3390 (Pre-mRNA-splicing factor cef1); CAC42_3468 (Uncharacterized protein); CAC42_1159 (Cell wall integrity and stress response component 1); CAC42_1228 (Uncharacterized protein); CAC42_545 (Uncharacterized protein) -> Mixed, incl. Ribonuclease MRP complex, and Carbohydrate-binding WSC
CAC42_1320 (Sterol regulatory element-binding protein 1); CAC42_3784 (Uncharacterized protein); CAC42_1649 (Protein zds1); CAC42_3809 (Uncharacterized protein); CAC42_1705 (Uncharacterized protein); CAC42_4167 (Centromere protein S); CAC42_758 (Nuclear cap-binding protein subunit 1); CAC42_4358 (Uncharacterized protein); CAC42_4567 (WSC domain-containing protein 2); CAC42_4903 (Uncharacterized protein); CAC42_7115 (Cell wall integrity and stress response component 1); CAC42_8039 (Uncharacterized protein); CAC42_3020 (Uncharacterized protein); CAC42_3027 (WSC domain-containing protein 2); CAC42_3188 (Uncharacterized protein); CAC42_3859 (Peroxidase); TRM5 (tRNA (guanine(37)-N1)-methyltransferase); CAC42_7652 (Uncharacterized protein); CAC42_5241 (Uncharacterized protein); CAC42_5319 (Integrase catalytic domain-containing protein); CAC42_5418 (Uncharacterized protein); CAC42_6053 (Uncharacterized protein); CAC42_1830 (TPR repeat-containing protein); CAC42_5596 (Glucan endo-1,3-alpha-glucosidase agn1); CAC42_5595 (Glucan endo-1,3-alpha-glucosidase agn1); CAC42_2688 (Uncharacterized protein); CAC42_3468 (Uncharacterized protein); CAC42_1159 (Cell wall integrity and stress response component 1); CAC42_1228 (Uncharacterized protein); CAC42_545 (Uncharacterized protein) -> Mixed, incl. Carbohydrate-binding WSC, and PCNA-Dependent Long Patch Base Excision Repair
CAC42_1320 (Sterol regulatory element-binding protein 1); CAC42_3784 (Uncharacterized protein); CAC42_1649 (Protein zds1); CAC42_3809 (Uncharacterized protein); CAC42_1705 (Uncharacterized protein); CAC42_4167 (Centromere protein S); CAC42_758 (Nuclear cap-binding protein subunit 1); CAC42_4358 (Uncharacterized protein); CAC42_4567 (WSC domain-containing protein 2); CAC42_7115 (Cell wall integrity and stress response component 1); CAC42_8039 (Uncharacterized protein); CAC42_3020 (Uncharacterized protein); CAC42_3188 (Uncharacterized protein); CAC42_3859 (Peroxidase); TRM5 (tRNA (guanine(37)-N1)-methyltransferase); CAC42_5241 (Uncharacterized protein); CAC42_5319 (Integrase catalytic domain-containing protein); CAC42_5418 (Uncharacterized protein); CAC42_6053 (Uncharacterized protein); CAC42_1830 (TPR repeat-containing protein); CAC42_2688 (Uncharacterized protein); CAC42_3468 (Uncharacterized protein); CAC42_1159 (Cell wall integrity and stress response component 1); CAC42_1228 (Uncharacterized protein); CAC42_545 (Uncharacterized protein) -> Mixed, incl. Carbohydrate-binding WSC, and PCNA-Dependent Long Patch Base Excision Repair
CAC42_3287 (Uncharacterized protein); CAC42_1306 (Uncharacterized protein); CAC42_6682 (Uncharacterized protein); CAC42_6835 (Uncharacterized protein); CAC42_2309 (Ribosomal protein arginine N-methyltransferase rmt3); CAC42_670 (Nuclear elongation and deformation protein 1); CAC42_4239 (Methyltransf_25 domain-containing protein); CAC42_809 (F-box domain-containing protein); CAC42_1928 (Uncharacterized protein); CAC42_171 (Uncharacterized protein); CAC42_4758 (Uncharacterized protein); CAC42_2505 (Goodbye domain-containing protein) -> Mixed, incl. Protein-arginine omega-N asymmetric methyltransferase activity, and Histone acetyltransferase activity
CAC42_3784 (Uncharacterized protein); CAC42_1649 (Protein zds1); CAC42_3809 (Uncharacterized protein); CAC42_1705 (Uncharacterized protein); CAC42_4167 (Centromere protein S); CAC42_758 (Nuclear cap-binding protein subunit 1); CAC42_4358 (Uncharacterized protein); CAC42_7115 (Cell wall integrity and stress response component 1); CAC42_8039 (Uncharacterized protein); CAC42_3020 (Uncharacterized protein); CAC42_3859 (Peroxidase); CAC42_5241 (Uncharacterized protein); CAC42_1830 (TPR repeat-containing protein); CAC42_3468 (Uncharacterized protein); CAC42_1159 (Cell wall integrity and stress response component 1); CAC42_1228 (Uncharacterized protein); CAC42_545 (Uncharacterized protein) -> Mixed, incl. Carbohydrate-binding WSC, and PCNA-Dependent Long Patch Base Excision Repair
CAC42_3784 (Uncharacterized protein); CAC42_1649 (Protein zds1); CAC42_3809 (Uncharacterized protein); CAC42_4167 (Centromere protein S); CAC42_4358 (Uncharacterized protein); CAC42_7115 (Cell wall integrity and stress response component 1); CAC42_8039 (Uncharacterized protein); CAC42_3020 (Uncharacterized protein); CAC42_3859 (Peroxidase); CAC42_3468 (Uncharacterized protein); CAC42_1159 (Cell wall integrity and stress response component 1) -> Mixed, incl. Carbohydrate-binding WSC, and Kinetochore assembly
CAC42_3784 (Uncharacterized protein); CAC42_3809 (Uncharacterized protein); CAC42_4167 (Centromere protein S); CAC42_3020 (Uncharacterized protein); CAC42_3468 (Uncharacterized protein) -> Kinetochore assembly, and Resolution of meiotic recombination intermediates
CAC42_6682 (Uncharacterized protein); CAC42_2309 (Ribosomal protein arginine N-methyltransferase rmt3); CAC42_670 (Nuclear elongation and deformation protein 1); CAC42_809 (F-box domain-containing protein); CAC42_4758 (Uncharacterized protein); CAC42_2505 (Goodbye domain-containing protein) -> Mixed, incl. Fungal STAND N-terminal Goodbye domain, and Protein-arginine omega-N asymmetric methyltransferase activity
CAC42_1320 (Sterol regulatory element-binding protein 1); CAC42_4567 (WSC domain-containing protein 2); CAC42_3188 (Uncharacterized protein); CAC42_5319 (Integrase catalytic domain-containing protein); CAC42_6053 (Uncharacterized protein); CAC42_2688 (Uncharacterized protein) -> Mixed, incl. RNA-directed DNA polymerase activity, and WSC domain
CAC42_1996 (Ribonucleases P/MRP protein subunit pop1); CAC42_807 (Uncharacterized protein); CAC42_4668 (Uncharacterized protein); CAC42_3983 (Uncharacterized protein); CAC42_6155 (Uncharacterized protein); CAC42_5341 (Ribonuclease P/MRP protein subunit POP5); CAC42_5371 (Ribonuclease P protein subunit); CAC42_7501 (Uncharacterized protein); CAC42_7788 (Uncharacterized protein); CAC42_5616 (Kri1_C domain-containing protein) -> Ribonuclease MRP complex
CAC42_1996 (Ribonucleases P/MRP protein subunit pop1); CAC42_3983 (Uncharacterized protein); CAC42_5341 (Ribonuclease P/MRP protein subunit POP5); CAC42_5371 (Ribonuclease P protein subunit); CAC42_7501 (Uncharacterized protein) -> Nucleolar ribonuclease P complex
CAC42_2075 (Uncharacterized protein); CAC42_4285 (Uncharacterized protein); CAC42_229 (Uncharacterized protein); CAC42_3612 (Uncharacterized protein); CAC42_7335 (EGF-like domain-containing protein); CAC42_7831 (Uncharacterized protein); CAC42_7817 (Multidrug resistance regulator 1); CAC42_1493 (C2H2-type domain-containing protein); CAC42_5667 (Uncharacterized protein); CAC42_5812 (Btz domain-containing protein); CAC42_3536 (Uncharacterized protein); CAC42_983 (Uncharacterized protein) -> Mostly uncharacterized, incl. Chromatin-protein adaptor, and Domain of unknown function DUF1771
CAC42_4285 (Uncharacterized protein); CAC42_1493 (C2H2-type domain-containing protein); CAC42_5667 (Uncharacterized protein); CAC42_5812 (Btz domain-containing protein); CAC42_983 (Uncharacterized protein) -> Mixed, incl. Domain of unknown function DUF1771, and Positive regulation of macroautophagy
CAC42_229 (Uncharacterized protein); CAC42_3612 (Uncharacterized protein); CAC42_7335 (EGF-like domain-containing protein); CAC42_7831 (Uncharacterized protein); CAC42_7817 (Multidrug resistance regulator 1) -> Mixed, incl. Glucan exo-1,3-beta-glucosidase activity, and Kelch-type beta propeller
CAC42_6534 (Uncharacterized protein); CAC42_6837 (Uncharacterized protein); CAC42_6596 (Tip elongation aberrant protein 1); CAC42_3745 (Protein Hook 2); CAC42_2156 (Uncharacterized protein); CAC42_2138 (Ubiquitin-conjugating enzyme E2 2); CAC42_8256 (Equilibrative nucleoside transporter 1); CAC42_2339 (BSD domain-containing protein); CAC42_4301 (Asparagine-rich zinc finger protein AZF1); CAC42_8055 (Vacuolar segregation protein 7); CAC42_33 (Uncharacterized protein); CAC42_3068 (Uncharacterized protein); CAC42_7325 (UPF0518 protein); CAC42_7758 (TMF_TATA_bd domain-containing protein); CAC42_7888 (Uncharacterized protein); CAC42_5524 (DUF3074 domain-containing protein); CAC42_1595 (Rif1_N domain-containing protein) -> Mostly uncharacterized, incl. Apoptotic process, and Tag1
CAC42_6534 (Uncharacterized protein); CAC42_6837 (Uncharacterized protein); CAC42_6596 (Tip elongation aberrant protein 1); CAC42_8256 (Equilibrative nucleoside transporter 1); CAC42_2339 (BSD domain-containing protein); CAC42_4301 (Asparagine-rich zinc finger protein AZF1); CAC42_8055 (Vacuolar segregation protein 7); CAC42_33 (Uncharacterized protein); CAC42_3068 (Uncharacterized protein); CAC42_7888 (Uncharacterized protein); CAC42_5524 (DUF3074 domain-containing protein) -> Mostly uncharacterized, incl. Tag1, and BSD domain
CAC42_6837 (Uncharacterized protein); CAC42_6596 (Tip elongation aberrant protein 1); CAC42_4301 (Asparagine-rich zinc finger protein AZF1); CAC42_8055 (Vacuolar segregation protein 7); CAC42_33 (Uncharacterized protein); CAC42_7888 (Uncharacterized protein) -> Mixed, incl. Positive regulation of phospholipid biosynthetic process, and Galactose oxidase/kelch, beta-propeller
CAC42_3287 (Uncharacterized protein); CAC42_1306 (Uncharacterized protein); CAC42_6835 (Uncharacterized protein); CAC42_4239 (Methyltransf_25 domain-containing protein); CAC42_1928 (Uncharacterized protein); CAC42_171 (Uncharacterized protein) -> Mixed, incl. Protein-arginine omega-N asymmetric methyltransferase activity, and Histone acetyltransferase activity
CAC42_3745 (Protein Hook 2); CAC42_2156 (Uncharacterized protein); CAC42_2138 (Ubiquitin-conjugating enzyme E2 2); CAC42_7325 (UPF0518 protein); CAC42_7758 (TMF_TATA_bd domain-containing protein); CAC42_1595 (Rif1_N domain-containing protein) -> Mixed, incl. Hormone transport, and G-quadruplex DNA binding
CAC42_3281 (DNA repair protein rad9); CAC42_6737 (DNA polymerase kappa); CAC42_1413 (3-hydroxyphenylacetate 6-hydroxylase); CAC42_3793 (SAE2 domain-containing protein); CAC42_3708 (Checkpoint protein); CAC42_3797 (RECA_2 domain-containing protein); CAC42_2123 (Uncharacterized protein); CAC42_1662 (DNA repair protein rhp55); CAC42_2357 (Flap endonuclease GEN 1); CAC42_8169 (DNA repair protein rad50); CAC42_713 (Replication factor C subunit 3); CAC42_8201 (Uncharacterized protein); CAC42_602 (Protein kinase domain-containing protein); CAC42_7974 (Uncharacterized protein); CAC42_7998 (Uncharacterized protein); CAC42_4549 (DNA repair protein REV1); CAC42_4324 (DNA polymerase); CAC42_128 (Uncharacterized protein); CAC42_138 (DNA repair protein rev1); CAC42_6349 (BRCT domain-containing protein); CAC42_4675 (Replication factor C subunit 1); CAC42_4735 (Uncharacterized protein); CAC42_4976 (Replication factor C subunit 5); CAC42_5005 (AAA domain-containing protein); PIF1 (ATP-dependent DNA helicase PIF1); CAC42_3169 (DNA polymerase subunit delta-2); CAC42_3025 (Replication factor C subunit 1); CAC42_3203 (Uncharacterized protein); CAC42_3916 (N-acetyltransferase eso1); CAC42_3902 (DNA topoisomerase); CAC42_6208 (Uncharacterized protein); CAC42_6140 (Uncharacterized protein); CAC42_6237 (Protein kinase domain-containing protein); CAC42_6270 (HORMA domain-containing protein); CAC42_5069 (Uncharacterized protein); CAC42_5324 (DNA repair protein rad18); CAC42_5374 (DNA polymerase delta subunit 3); CAC42_5451 (Double-strand break repair protein); CAC42_1776 (Replication factor C subunit 2); CAC42_1806 (Uncharacterized protein); CAC42_2428 (Serine/threonine-protein kinase Tel1); CAC42_2438 (DNA polymerase); CAC42_2417 (AAA domain-containing protein); CAC42_7358 (ATP-dependent DNA helicase); CAC42_7833 (DNA repair protein RAD51 homolog); CAC42_7902 (DNA replication ATP-dependent helicase/nuclease dna2); CAC42_7968 (Minichromosome loss protein 1); CAC42_5872 (Proliferating cell nuclear antigen); CAC42_5882 (Vezatin domain-containing protein); CAC42_313 (Replication protein A subunit); CAC42_2856 (Uncharacterized protein); CAC42_3435 (DNA repair protein crb2); CAC42_1061 (ATP-dependent DNA helicase hus2/rqh1); CAC42_1130 (DUF1767 domain-containing protein); CAC42_1207 (Uncharacterized protein); CAC42_1300 (Replication factor C subunit 4); CAC42_448 (Exodeoxyribonuclease 1); CAC42_548 (ATP-dependent DNA helicase srs2) -> Mixed, incl. Homologous recombination, and Polymerase switching
CAC42_3281 (DNA repair protein rad9); CAC42_1413 (3-hydroxyphenylacetate 6-hydroxylase); CAC42_3793 (SAE2 domain-containing protein); CAC42_3708 (Checkpoint protein); CAC42_3797 (RECA_2 domain-containing protein); CAC42_2123 (Uncharacterized protein); CAC42_1662 (DNA repair protein rhp55); CAC42_2357 (Flap endonuclease GEN 1); CAC42_8169 (DNA repair protein rad50); CAC42_8201 (Uncharacterized protein); CAC42_602 (Protein kinase domain-containing protein); CAC42_7974 (Uncharacterized protein); CAC42_7998 (Uncharacterized protein); CAC42_128 (Uncharacterized protein); CAC42_6349 (BRCT domain-containing protein); CAC42_3203 (Uncharacterized protein); CAC42_3902 (DNA topoisomerase); CAC42_6208 (Uncharacterized protein); CAC42_6237 (Protein kinase domain-containing protein); CAC42_5451 (Double-strand break repair protein); CAC42_1806 (Uncharacterized protein); CAC42_2428 (Serine/threonine-protein kinase Tel1); CAC42_7358 (ATP-dependent DNA helicase); CAC42_7833 (DNA repair protein RAD51 homolog); CAC42_313 (Replication protein A subunit); CAC42_2856 (Uncharacterized protein); CAC42_3435 (DNA repair protein crb2); CAC42_1061 (ATP-dependent DNA helicase hus2/rqh1); CAC42_1130 (DUF1767 domain-containing protein); CAC42_448 (Exodeoxyribonuclease 1); CAC42_548 (ATP-dependent DNA helicase srs2) -> Homologous DNA Pairing and Strand Exchange, and DNA damage checkpoint signaling
CAC42_1413 (3-hydroxyphenylacetate 6-hydroxylase); CAC42_3793 (SAE2 domain-containing protein); CAC42_3797 (RECA_2 domain-containing protein); CAC42_2123 (Uncharacterized protein); CAC42_1662 (DNA repair protein rhp55); CAC42_2357 (Flap endonuclease GEN 1); CAC42_8169 (DNA repair protein rad50); CAC42_128 (Uncharacterized protein); CAC42_3902 (DNA topoisomerase); CAC42_6208 (Uncharacterized protein); CAC42_5451 (Double-strand break repair protein); CAC42_1806 (Uncharacterized protein); CAC42_7358 (ATP-dependent DNA helicase); CAC42_7833 (DNA repair protein RAD51 homolog); CAC42_313 (Replication protein A subunit); CAC42_2856 (Uncharacterized protein); CAC42_1061 (ATP-dependent DNA helicase hus2/rqh1); CAC42_1130 (DUF1767 domain-containing protein); CAC42_448 (Exodeoxyribonuclease 1); CAC42_548 (ATP-dependent DNA helicase srs2) -> Mixed, incl. Homologous DNA Pairing and Strand Exchange, and DNA replication factor A complex
CAC42_1413 (3-hydroxyphenylacetate 6-hydroxylase); CAC42_3797 (RECA_2 domain-containing protein); CAC42_2123 (Uncharacterized protein); CAC42_1662 (DNA repair protein rhp55); CAC42_3902 (DNA topoisomerase); CAC42_6208 (Uncharacterized protein); CAC42_7358 (ATP-dependent DNA helicase); CAC42_7833 (DNA repair protein RAD51 homolog); CAC42_313 (Replication protein A subunit); CAC42_2856 (Uncharacterized protein); CAC42_1061 (ATP-dependent DNA helicase hus2/rqh1); CAC42_1130 (DUF1767 domain-containing protein); CAC42_448 (Exodeoxyribonuclease 1); CAC42_548 (ATP-dependent DNA helicase srs2) -> HDR through Single Strand Annealing (SSA), and DNA recombination and repair protein Rad51-like, C-terminal
CAC42_3902 (DNA topoisomerase); CAC42_6208 (Uncharacterized protein); CAC42_313 (Replication protein A subunit); CAC42_2856 (Uncharacterized protein); CAC42_1061 (ATP-dependent DNA helicase hus2/rqh1); CAC42_1130 (DUF1767 domain-containing protein) -> HDR through Single Strand Annealing (SSA), and DNA replication factor A complex
CAC42_1413 (3-hydroxyphenylacetate 6-hydroxylase); CAC42_3797 (RECA_2 domain-containing protein); CAC42_2123 (Uncharacterized protein); CAC42_1662 (DNA repair protein rhp55); CAC42_7833 (DNA repair protein RAD51 homolog); CAC42_448 (Exodeoxyribonuclease 1); CAC42_548 (ATP-dependent DNA helicase srs2) -> DNA recombinase assembly, and DNA helicase, UvrD/REP type
CAC42_3281 (DNA repair protein rad9); CAC42_3708 (Checkpoint protein); CAC42_8201 (Uncharacterized protein); CAC42_7974 (Uncharacterized protein); CAC42_7998 (Uncharacterized protein); CAC42_6349 (BRCT domain-containing protein); CAC42_3203 (Uncharacterized protein); CAC42_6237 (Protein kinase domain-containing protein); CAC42_2428 (Serine/threonine-protein kinase Tel1); CAC42_3435 (DNA repair protein crb2) -> DNA damage checkpoint signaling, and FAT domain
